MapMan bin: Carbohydrate metabolism > starch metabolism > granule initiation > initiation factor (PTST2)
Species: Schrenkiella parvula
Database: MapMan bin assignment (PLAZA 5.0)
Identifier: 3.2.1.1
Parent bin: Carbohydrate metabolism > starch metabolism > granule initiation

Genes assigned to this bin (1):
- Sp1g21710
